Organism: Niallia taxi. Proteins placed by automatic annotation (unreviewed entries).

Member: glutathione gamma-glutamate hydrolase (EC 3.4.19.13); gamma-glutamyltransferase (EC 2.3.2.2). Genes: ggt (EM808_05520, A0A3S2X5D8)
  glutathione + H2O = L-cysteinylglycine + L-glutamate [RHEA:28807]
  an S-substituted glutathione + H2O = an S-substituted L-cysteinylglycine + L-glutamate [RHEA:59468]
  an N-terminal (5-L-glutamyl)-[peptide] + an alpha-amino acid = 5-L-glutamyl amino acid + an N-terminal L-alpha-aminoacyl-[peptide] [RHEA:23904]

Pathway: glutathione metabolism (sulfur metabolism) in Niallia taxi.
